Organism: Burhinus bistriatus. Proteins placed by automatic annotation (unreviewed entries).

Member: tRNA carboxymethyluridine synthase (EC 2.3.1.311). Genes: Elp3 (BURBIS_R10207, A0A7K4TKI1)
  uridine(34) in tRNA + acetyl-CoA + S-adenosyl-L-methionine + H2O = 5-(carboxymethyl)uridine(34) in tRNA + 5'-deoxyadenosine + L-methionine + CoA + 2 H(+) [RHEA:61020]
Other members. Genes: Elp1 (BURBIS_R04023, A0A7K4SSC1), Elp6 (BURBIS_R00864, A0A7K4STH8), Elp4 (BURBIS_R02723, A0A7K4SU87), Elp2 (BURBIS_R04438, A0A7K4TB68), Urm1 (BURBIS_R09614, A0A7K4TIR4)

Pathway: 5-methoxycarbonylmethyl-2-thiouridine-tRNA biosynthesis (trna modification) in Burhinus bistriatus.
